A KEGG organism pathway
Organism: Trueperella pecoris (Prokaryotes > Bacteria > Actinomycetota > Trueperella)
Genes are placed on KEGG's reference pathway by orthology. The organism may not use every step.

## Reactions
- Decaprenol phosphate + UDP-N-acetyl-D-glucosamine => GlcNAc-pyrophosphoryldecaprenol. UDP-N-acetyl-D-glucosamine + Decaprenol phosphate <=> UMP + GlcNAc-pyrophosphoryldecaprenol (R12075, EC 2.7.8.35). Catalysed by UDP-GlcNAc:undecaprenyl-phosphate/decaprenyl-phosphate GlcNAc-1-phosphate transferase: HLG82_07185.
- GlcNAc-pyrophosphoryldecaprenol + dTDP-L-rhamnose => Rhamnosyl-N-acetyl-glucosaminyl-decaprenyl diphosphate. dTDP-L-rhamnose + GlcNAc-pyrophosphoryldecaprenol <=> dTDP + Rhamnosyl-N-acetyl-glucosaminyl-decaprenyl diphosphate (R12077, EC 2.4.1.289). Catalysed by N-acetylglucosaminyl-diphospho-decaprenol L-rhamnosyltransferase: HLG82_01785.

Name of this pathway: Arabinogalactan biosynthesis - Mycobacterium - Trueperella pecoris
KEGG pathway tpec00572
Class: Metabolism > Glycan biosynthesis and metabolism
